Pathway: Valine, leucine and isoleucine degradation - Opacimonas immobilis
KEGG pathway oim00280
Organism: Opacimonas immobilis (Prokaryotes > Bacteria > other Gammaproteobacteria > Opacimonas)
Genes are placed on KEGG's reference pathway by orthology. The organism may not use every step.
Only part of this genome's gene assignments is listed here.
Class: Metabolism > Amino acid metabolism

Leucine degradation, leucine => acetoacetate + acetyl-CoA (module M00036, complete in this genome)
1. L-Leucine <=> 4-Methyl-2-oxopentanoate. Reaction R01090.
2. 4-Methyl-2-oxopentanoate + Enzyme N6-(lipoyl)lysine => [Dihydrolipoyllysine-residue (2-methylpropanoyl)transferase] S-(3-methylbutanoyl)dihydrolipoyllysine. 4-Methyl-2-oxopentanoate + Thiamin diphosphate <=> 3-Methyl-1-hydroxybutyl-ThPP + CO2 (R07601, EC 1.2.4.4). Catalysed by 2-oxoisovalerate dehydrogenase E1 component subunit beta: ACM613_09020. Then: 3-Methyl-1-hydroxybutyl-ThPP + Enzyme N6-(lipoyl)lysine <=> [Dihydrolipoyllysine-residue (2-methylpropanoyl)transferase] S-(3-methylbutanoyl)dihydrolipoyllysine + Thiamin diphosphate (R07602, EC 1.2.4.4). Catalysed by 2-oxoisovalerate dehydrogenase E1 component subunit beta: ACM613_09020.
3. [Dihydrolipoyllysine-residue (2-methylpropanoyl)transferase] S-(3-methylbutanoyl)dihydrolipoyllysine => 3-Methylbutanoyl-CoA + Enzyme N6-(dihydrolipoyl)lysine. Reaction R04097.
4. Enzyme N6-(dihydrolipoyl)lysine => Enzyme N6-(lipoyl)lysine. Enzyme N6-(dihydrolipoyl)lysine + NAD+ <=> Enzyme N6-(lipoyl)lysine + NADH + H+ (R07618, EC 1.8.1.4). Catalysed by dihydrolipoyl dehydrogenase: lpdA (ACM613_05820).
5. From the product of step 3: 3-Methylbutanoyl-CoA => 3-Methylcrotonyl-CoA. 3-Methylbutanoyl-CoA + FAD <=> 3-Methylcrotonyl-CoA + FADH2 (R04095, EC 1.3.8.7). Catalysed by acyl-CoA dehydrogenase: ACM613_00120.
6. 3-Methylcrotonyl-CoA => 3-Methylglutaconyl-CoA. Reaction R04138.
7. 3-Methylglutaconyl-CoA <=> (S)-3-Hydroxy-3-methylglutaryl-CoA. Reaction R02085.
8. (S)-3-Hydroxy-3-methylglutaryl-CoA => Acetoacetate. Reaction R01360.

Further reactions
* 3-Methyl-2-oxobutanoic acid + Thiamin diphosphate => 2-Methyl-1-hydroxypropyl-ThPP. 3-Methyl-2-oxobutanoic acid + Thiamin diphosphate <=> 2-Methyl-1-hydroxypropyl-ThPP + CO2 (R07599, EC 1.2.4.4). Catalysed by 2-oxoisovalerate dehydrogenase E1 component subunit beta: ACM613_09020.
* 2-Methyl-1-hydroxypropyl-ThPP + Enzyme N6-(lipoyl)lysine <=> [Dihydrolipoyllysine-residue (2-methylpropanoyl)transferase] S-(2-methylpropanoyl)dihydrolipoyllysine + Thiamin diphosphate (R07600, EC 1.2.4.4). Catalysed by 2-oxoisovalerate dehydrogenase E1 component subunit beta: ACM613_09020.
* (S)-3-Methyl-2-oxopentanoic acid + Thiamin diphosphate => 2-Methyl-1-hydroxybutyl-ThPP. (S)-3-Methyl-2-oxopentanoic acid + Thiamin diphosphate <=> 2-Methyl-1-hydroxybutyl-ThPP + CO2 (R07603, EC 1.2.4.4). Catalysed by 2-oxoisovalerate dehydrogenase E1 component subunit beta: ACM613_09020.
* Enzyme N6-(lipoyl)lysine + 2-Methyl-1-hydroxybutyl-ThPP => [Dihydrolipoyllysine-residue (2-methylpropanoyl)transferase] S-(2-methylbutanoyl)dihydrolipoyllysine + Thiamin diphosphate. 2-Methyl-1-hydroxybutyl-ThPP + Enzyme N6-(lipoyl)lysine <=> [Dihydrolipoyllysine-residue (2-methylpropanoyl)transferase] S-(2-methylbutanoyl)dihydrolipoyllysine + Thiamin diphosphate (R07604, EC 1.2.4.4). Catalysed by 2-oxoisovalerate dehydrogenase E1 component subunit beta: ACM613_09020.
* (S)-2-Methylbutanoyl-CoA => 2-Methylbut-2-enoyl-CoA. (S)-2-Methylbutanoyl-CoA + Acceptor <=> 2-Methylbut-2-enoyl-CoA + Reduced acceptor (R03172, EC 1.3.8.7). Catalysed by acyl-CoA dehydrogenase: ACM613_00120.
* 2-Methylbut-2-enoyl-CoA => (2S,3S)-3-Hydroxy-2-methylbutanoyl-CoA. (2S,3S)-3-Hydroxy-2-methylbutanoyl-CoA <=> 2-Methylbut-2-enoyl-CoA + H2O (R04204, EC 4.2.1.17). Catalysed by 3-hydroxyacyl-CoA dehydrogenase / enoyl-CoA hydratase / 3-hydroxybutyryl-CoA epimerase: fadJ (ACM613_07295); 3-hydroxyacyl-CoA dehydrogenase / enoyl-CoA hydratase / 3-hydroxybutyryl-CoA epimerase / enoyl-CoA isomerase: fadB (ACM613_04950).
* (2S,3S)-3-Hydroxy-2-methylbutanoyl-CoA <=> 2-Methylacetoacetyl-CoA. (2S,3S)-3-Hydroxy-2-methylbutanoyl-CoA + NAD+ <=> 2-Methylacetoacetyl-CoA + NADH + H+ (R04203, EC 1.1.1.35). Catalysed by 3-hydroxyacyl-CoA dehydrogenase / enoyl-CoA hydratase / 3-hydroxybutyryl-CoA epimerase: fadJ; 3-hydroxyacyl-CoA dehydrogenase / enoyl-CoA hydratase / 3-hydroxybutyryl-CoA epimerase / enoyl-CoA isomerase: fadB.
* 2-Methylacetoacetyl-CoA => Propanoyl-CoA + Acetyl-CoA. Propanoyl-CoA + Acetyl-CoA <=> CoA + 2-Methylacetoacetyl-CoA (R00927, EC 2.3.1.16). Catalysed by acetyl-CoA acyltransferase: fadA (ACM613_04945), fadI (ACM613_07290).
* Acetyl-CoA <=> Acetoacetyl-CoA. 2 Acetyl-CoA <=> CoA + Acetoacetyl-CoA (R00238, EC 2.3.1.16, 2.3.1.9). Catalysed by acetyl-CoA C-acetyltransferase: ACM613_09230; acetyl-CoA acyltransferase: fadA, fadI.
* 2-Methylpropanoyl-CoA => 2-Methylprop-2-enoyl-CoA. 2-Methylpropanoyl-CoA + Acceptor <=> 2-Methylprop-2-enoyl-CoA + Reduced acceptor (R02661, EC 1.3.8.7). Catalysed by acyl-CoA dehydrogenase: ACM613_00120.
* 2-Methylprop-2-enoyl-CoA => (S)-3-Hydroxyisobutyryl-CoA. 2-Methylprop-2-enoyl-CoA + H2O <=> (S)-3-Hydroxyisobutyryl-CoA (R04224, EC 4.2.1.17). Catalysed by 3-hydroxyacyl-CoA dehydrogenase / enoyl-CoA hydratase / 3-hydroxybutyryl-CoA epimerase: fadJ; 3-hydroxyacyl-CoA dehydrogenase / enoyl-CoA hydratase / 3-hydroxybutyryl-CoA epimerase / enoyl-CoA isomerase: fadB.
* 3-Methylcrotonyl-CoA <=> 3-Hydroxyisovaleryl-CoA. 3-Hydroxyisovaleryl-CoA <=> 3-Methylcrotonyl-CoA + H2O (R04137, EC 4.2.1.17). Catalysed by 3-hydroxyacyl-CoA dehydrogenase / enoyl-CoA hydratase / 3-hydroxybutyryl-CoA epimerase: fadJ; 3-hydroxyacyl-CoA dehydrogenase / enoyl-CoA hydratase / 3-hydroxybutyryl-CoA epimerase / enoyl-CoA isomerase: fadB.
* Acetoacetate <=> Acetoacetyl-CoA. Succinyl-CoA + Acetoacetate <=> Succinate + Acetoacetyl-CoA (R00410, EC 2.8.3.5). Catalysed by 3-oxoacid CoA-transferase subunit B: ACM613_08275.

Modules complete in this genome
* Leucine degradation, leucine => acetoacetate + acetyl-CoA (M00036)
